A KEGG organism pathway
Organism: Streptomyces albidicamelliae (Prokaryotes > Bacteria > Actinomycetota > Streptomyces)
Derived from the reference map by orthology, which does not show that the pathway is active here.
Only part of this genome's gene assignments is listed here.

Reaction sequence 1 (genes listed for only part of it):
(1) D-Glucose 1-phosphate => dTDP-glucose. Reaction R02328.
(2) dTDP-glucose => dTDP-4-oxo-6-deoxy-D-glucose. Reaction R06513.
(3) dTDP-4-oxo-6-deoxy-D-glucose <=> dTDP-4-dehydro-beta-L-rhamnose (R06514, EC 5.1.3.13). Catalysed by dTDP-4-dehydrorhamnose 3,5-epimerase: rfbC (N8I86_33290).
(4) dTDP-4-dehydro-beta-L-rhamnose => dTDP-L-rhamnose. dTDP-L-rhamnose + NADP+ <=> dTDP-4-dehydro-beta-L-rhamnose + NADPH + H+ (R02777, EC 1.1.1.133). Catalysed by dTDP-4-dehydrorhamnose reductase: rfbD (N8I86_35660).

Further reactions:
- Sedoheptulose 7-phosphate <=> D-glycero-beta-D-manno-Heptose 7-phosphate (R05645, EC 5.3.1.28). Catalysed by D-sedoheptulose 7-phosphate isomerase: N8I86_05165.
- Sedoheptulose 7-phosphate <=> D-glycero-alpha-D-manno-Heptose 7-phosphate (R09769, EC 5.3.1.28). Catalysed by D-sedoheptulose 7-phosphate isomerase: N8I86_05165.
- UDP-N-acetyl-alpha-D-glucosamine <=> UDP-N-acetyl-D-mannosamine (R00420, EC 5.1.3.14). Catalysed by UDP-N-acetylglucosamine 2-epimerase (non-hydrolysing): wecB (N8I86_35635).
- D-Glucose 1-phosphate <=> UDP-glucose. UTP + D-Glucose 1-phosphate <=> Diphosphate + UDP-glucose (R00289, EC 2.7.7.9). Catalysed by UTP--glucose-1-phosphate uridylyltransferase: galU (N8I86_07275), galU (N8I86_22380).
- N-Acetyl-alpha-D-glucosamine 1-phosphate => UDP-N-acetyl-alpha-D-glucosamine. UTP + N-Acetyl-alpha-D-glucosamine 1-phosphate <=> Diphosphate + UDP-N-acetyl-alpha-D-glucosamine (R00416, EC 2.7.7.23). Catalysed by bifunctional UDP-N-acetylglucosamine pyrophosphorylase / glucosamine-1-phosphate N-acetyltransferase: glmU (N8I86_22700).

This pathway is O-Antigen nucleotide sugar biosynthesis - Streptomyces albidicamelliae.
KEGG pathway sabd00541
Class: Metabolism > Glycan biosynthesis and metabolism

Modules complete in this genome:
- dTDP-L-Rha biosynthesis, Glc-1P => dTDP-L-Rha (M00793)
